Terpenoid biosynthesis in Mollisia scopiformis

Class: Secondary metabolite biosynthesis. Proteins placed by automatic annotation (unreviewed entries).

Member: 4-hydroxybenzoate polyprenyltransferase (EC 2.5.1.39). Genes: LY89DRAFT_684103 (A0A194XDD9)
  an all-trans-polyprenyl diphosphate + 4-hydroxybenzoate = a 4-hydroxy-3-(all-trans-polyprenyl)benzoate + diphosphate [RHEA:44504]
Other members. Genes: LY89DRAFT_707421 (A0A194XA80), LY89DRAFT_609961 (A0A194XMP4)
